ammonia assimilation cycle II

Organism: Panicum virgatum
Source: SwitchgrassCyc enzyme list, placed on PMN pathways by enzyme name (computationally predicted pathway/genome database)

Reactions in order:
1. ammonium + L-glutamate + ATP => H+ + L-glutamine + ADP + phosphate (EC 6.3.1.2; GLUTAMINESYN-RXN)
   enzyme: glutamine synthetase, encoded by Pavir.7KG429600, Pavir.1NG410200, Pavir.9KG542200, Pavir.9KG220300, Pavir.9KG033025, Pavir.3KG239200, Pavir.1KG501500, Pavir.7NG392600, Pavir.9NG637500, Pavir.9NG336200, Pavir.9NG138400
2. 2-oxoglutarate + L-glutamine + 2 reduced ferredoxin [iron-sulfur] cluster + 2 H+ => 2 L-glutamate + 2 oxidized ferredoxin [iron-sulfur] cluster (EC 1.4.7.1; GLUTAMATE-SYNTHASE-FERREDOXIN-RXN)
   enzyme: glutamate dehydrogenase (ferredoxin), encoded by Pavir.2KG578600, Pavir.2NG619300

Genes (13): Pavir.7KG429600, Pavir.1NG410200, Pavir.9KG542200, Pavir.9KG220300, Pavir.9KG033025, Pavir.3KG239200, Pavir.1KG501500, Pavir.7NG392600, Pavir.9NG637500, Pavir.9NG336200, Pavir.9NG138400, Pavir.2KG578600, Pavir.2NG619300

Identifier: PWY-6964
Synonyms: GS/GOGAT pathway
Pathway class: Ammonia Assimilation
Part of: superpathway of ammonia assimilation (plants)
Evidence in the reference record: computational

Summary (from the reference record of this pathway):
The primary nitrogen assimilation routes in photosynthetic eukaryotes and prokaryotes are nitrogen fixation, nitrate assimilation, and ammonia assimilation. Ammonia is liberated by photorespiration, protein and amino acid metabolism, and the breakdown of nitrogen transport compounds. The rate of ammonia generation during photorespiration is about 10 times the rate of nitrate assimilation. The ammonia released from photorespiration is immediately re-assimilated via the ammonia assimilation cycle. The net result of this cycle is the conversion of one molecule of ammonia to one molecule of glutamate at the expense of one ATP molecule. The pathway includes two steps catalyzed by glutamine synthetase (GS) and glutamate synthase (also known as glutamine oxoglutarate aminotansferase or GOGAT), and thus is often referred to as the GS/GOGAT pathway. Two types of GOGAT are known in photosynthetic organisms - NADH-dependent, and ferredoxin-dependent. NADH-GOGAT is found in the nucleus of vascular plants, fungi, and diatoms (see ammonia assimilation cycle I). The ferredoxin-dependent enzyme is only found in Cyanobacteria and photosynthetic eukaryotes (this pathway). An NADPH-dependent version of GOGAT is found in non-photosynthetic bacteria and archaea (see ammonia assimilation cycle III).
